Oxidative phosphorylation in Beggiatoa leptomitoformis

Class: Energy metabolism. Proteins placed by automatic annotation (unreviewed entries).

Member: cytochrome-c oxidase (EC 7.1.1.9). Genes: ccoN (BLE401_18305, A0A2N9YJ42)
  4 Fe(II)-[cytochrome c] + O2 + 8 H(+)(in) = 4 Fe(III)-[cytochrome c] + 2 H2O + 4 H(+)(out) [RHEA:11436]
Other members. Genes: ccoP (BLE401_18320, A0A2N9YIV7)
